salicylate glucosides biosynthesis IV

Organism: Oryza glaberrima
Source: OglaberrimaCyc enzyme list, placed on PMN pathways by enzyme name (computationally predicted pathway/genome database)

Identifier: PWY-6762
Synonyms: SA glucosides biosynthesis IV; salicylate 2-O-β-D-glucoside biosynthesis; salicylic acid glucosides biosynthesis IV; SAG-β-D-glucoside biosynthesis; salicylic acid 2-O-β-D-glucoside biosynthesis
Pathway class: Salicylate Biosynthesis
Evidence in the reference record: experimental
References: PMID 20177744, 18248508

Summary (from the reference record of this pathway):
General Background Salicylic acid (salicylate; SA) is an aromatic compound commonly found throughout the plant kingdom that is also found in some bacteria. In plants SA affects numerous biological and physiological processes, including plant defense (via the systematic acquired resistance system [PMID 15283665, 12873532]), allelopathy, flowering, and stomatal movement. Given its important signaling role, plants often chemically modify SA by attaching glycosyl, methyl, or other groups to SA to alters its activity, volatility, or other properties. In particular, salicylate 2-O-β-D-glucoside (SAG) is believed to be more water-soluble than SA, thus enabling it enter the vacuole more easily via an ABC transporter or a H+-antiporter [PMID 15032822, 15871031]. This process may serve to prevent plants from being over-exposed to active SA and/or may enable the storage of this important signaling compound [PMID 18248508]. Notably, in some species, enzymes that perform this glucosylation are up-regulated as levels of SA rise. About This Pathway A number of plant species have been shown to catalyze the formation of SAG, such as Nicotiana tabacum (tobacco) [PMID 15871031], Populus (poplar) species and hybrids, [PMID 20177744, 17599371], Brassica napus [PMID 19449088], and Oryza sativa (rice) [PMID 12228500]. SAG may be further modified to produce additional salicylate glucosides that differ between species. For example, 2,5-dihydroxybenzoate 2-O-β-D-glucoside is made by Arabidopsis thaliana col (see salicylate glucosides biosynthesis I) [PMID 18248508].

Steps:
1. salicylate + UDP-α-D-glucose => salicylate 2-O-β-D-glucoside + UDP + H+ (EC 2.4.1; RXN-11658)
   enzyme: salicylate glucosyltransferase, encoded by ORGLA09G0130300, ORGLA03G0078600, ORGLA01G0193600, ORGLA01G0193700, ORGLA01G0172900

Genes (5): ORGLA09G0130300, ORGLA03G0078600, ORGLA01G0193600, ORGLA01G0193700, ORGLA01G0172900
